Hydroxycinnamic acid serotonin amides biosynthesis

Organism: Actinidia chinensis
Source: Plant Reactome R-ACH-1119344; GO: obsolete serotonin biosynthetic process from L-tryptophan (GO:0006587)

Inferred computationally, by protein orthology, from the curated rice pathway; names of forms and residue numbers follow that pathway's proteins.

Part of: Secondary metabolism

Steps:

Step 1. Aromatic-L-amino-acid decarboxylase
Equation: L-Trp => CO2 + tryptamine
Compartment: cytosol
Enzyme or catalyst: Tryptophan decarboxylase, aromatic-L-amino-acid decarboxylase activity (EC 4.1.1.28)
Where:
  L-Trp = L-tryptophan zwitterion
  Tryptophan decarboxylase = any of CEY00_Acc19037, Homologues of Tryptophan decarboxylase (LOC_OS10G26110.1), CEY00_Acc25651
  Homologues of Tryptophan decarboxylase (LOC_OS10G26110.1) = any of CEY00_Acc19039, CEY00_Acc19038
Leads on, in another pathway, to: Strictosidine synthase (in Secologanin and strictosidine biosynthesis); tryptamine+H2O+O2->ammonia+indole acetaldehyde+H2O2 (in IAA biosynthesis I); tryptamine+O2+NADPH->N-hydroxyl-tryptamine+H2O+NADP+ (in IAA biosynthesis I)

Genes (4): CEY00_Acc19037, CEY00_Acc19038, CEY00_Acc19039, CEY00_Acc25651